Organism: Ceratophyllum demersum
Source: MapMan bin assignment (PLAZA 5.0)

D-galactokinase (1):
CDE01G0090

MapMan bin: Carbohydrate metabolism > galactose metabolism
Identifier: 3.7
Parent bin: Carbohydrate metabolism
Child terms with annotated genes: Carbohydrate metabolism > galactose metabolism > D-galactokinase (1)
